# beta-Alanine metabolism - Neoasaia chiangmaiensis
KEGG pathway nch00410
Organism: Neoasaia chiangmaiensis (Prokaryotes > Bacteria > Alphaproteobacteria > Neoasaia)
Genes are placed on KEGG's reference pathway by orthology. The organism may not use every step.
Class: Metabolism > Metabolism of other amino acids

[Pyrimidine degradation, uracil => beta-alanine, thymine => 3-aminoisobutanoate (module M00046, complete in this genome)]
Step 1: Uracil <=> 5,6-Dihydrouracil. 5,6-Dihydrouracil + NAD+ <=> Uracil + NADH + H+ (R00977, EC 1.3.1.1). Catalysed by dihydropyrimidine dehydrogenase (NAD+) subunit PreT: A0U93_02305; dihydropyrimidine dehydrogenase (NAD+) subunit PreA: A0U93_02300.
Step 2: 5,6-Dihydrouracil <=> 3-Ureidopropionate. 5,6-Dihydrouracil + H2O <=> 3-Ureidopropionate (R02269, EC 3.5.2.2). Catalysed by dihydropyrimidinase: A0U93_02315.
Step 3: 3-Ureidopropionate <=> beta-Alanine. 3-Ureidopropionate + H2O <=> beta-Alanine + CO2 + Ammonia (R00905, EC 3.5.1.6). Catalysed by beta-ureidopropionase / N-carbamoyl-L-amino-acid hydrolase: A0U93_02295.
Step 4: New starting compound: Thymine => (R)-5,6-Dihydrothymine. (R)-5,6-Dihydrothymine + NAD+ <=> Thymine + NADH + H+ (R11026, EC 1.3.1.1). Catalysed by dihydropyrimidine dehydrogenase (NAD+) subunit PreT: A0U93_02305; dihydropyrimidine dehydrogenase (NAD+) subunit PreA: A0U93_02300.
Step 5: (R)-5,6-Dihydrothymine => (R)-3-Ureidoisobutyrate. (R)-5,6-Dihydrothymine + H2O <=> (R)-3-Ureidoisobutyrate (R03055, EC 3.5.2.2). Catalysed by dihydropyrimidinase: A0U93_02315.
Step 6: (R)-3-Ureidoisobutyrate => (R)-3-Amino-2-methylpropanoate. (R)-3-Ureidoisobutyrate + H2O <=> (R)-3-Amino-2-methylpropanoate + CO2 + Ammonia (R04666, EC 3.5.1.6). Catalysed by beta-ureidopropionase / N-carbamoyl-L-amino-acid hydrolase: A0U93_02295.

[Further reactions]
* 3-Oxopropanoate <=> beta-Alanine. L-Alanine + 3-Oxopropanoate <=> Pyruvate + beta-Alanine (R00907, EC 2.6.1.18). Catalysed by beta-alanine--pyruvate transaminase: A0U93_03215.
* beta-Alanine => Pantothenate. ATP + (R)-Pantoate + beta-Alanine <=> AMP + Diphosphate + Pantothenate (R02473, EC 6.3.2.1). Catalysed by pantoate--beta-alanine ligase: A0U93_06680.

[Modules complete in this genome]
* Pyrimidine degradation, uracil => beta-alanine, thymine => 3-aminoisobutanoate (M00046)
